L-phenylalanine degradation in Melaminivora suipulveris

Class: Amino-acid degradation. Proteins placed by automatic annotation (unreviewed entries).

Sub-pathway: acetoacetate and fumarate from L-phenylalanine
Step 1 of 6: phenylalanine 4-monooxygenase (EC 1.14.16.1). Genes: C6568_06045 (A0A2R3QAR4)
  (6R)-L-erythro-5,6,7,8-tetrahydrobiopterin + L-phenylalanine + O2 = (4aS,6R)-4a-hydroxy-L-erythro-5,6,7,8-tetrahydrobiopterin + L-tyrosine [RHEA:20273]
